Mycobactin biosynthesis in Streptomyces olivochromogenes

Class: Siderophore biosynthesis. Proteins placed by automatic annotation (unreviewed entries).

Other members. Genes: SO3561_05160 (A0A250VI26), SO3561_05823 (A0A250VJE5), SO3561_07477 (A0A250VPA9)
